D-alanine biosynthesis in Paramagnetospirillum magnetotacticum MS-1

Class: Amino-acid biosynthesis. Proteins placed by automatic annotation (unreviewed entries).

Sub-pathway: D-alanine from L-alanine
Step 1 of 1: alanine racemase (EC 5.1.1.1). Genes: CCC_01995 (A0A0C2YV18)
  L-alanine = D-alanine [RHEA:20249]
